Glycogen biosynthesis in Rhipidura dahli

Class: Glycan biosynthesis. Proteins placed by automatic annotation (unreviewed entries).

Member: glycogen(starch) synthase (EC 2.4.1.11). Genes: Gys2 (RHIDAH_R02005, A0A7K9WTH0)
  [(1->4)-alpha-D-glucosyl](n) + UDP-alpha-D-glucose = [(1->4)-alpha-D-glucosyl](n+1) + UDP + H(+) [RHEA:18549]
Member: UTP--glucose-1-phosphate uridylyltransferase (EC 2.7.7.9). Genes: Ugp2 (RHIDAH_R02380, A0A7K9WFU5)
  alpha-D-glucose 1-phosphate + UTP + H(+) = UDP-alpha-D-glucose + diphosphate [RHEA:19889]
